One subsystem of AGORA2 Streptococcus salivarius ERR2221359, a genome-scale metabolic model of Streptococcus salivarius ERR2221359, version 2.01: 47 reactions and 21 genes.

- N-Acetyl-beta-D-mannosaminyl-1,4-N-acetyl-D- glucosaminyldiphosphoundecaprenol + 45 CDPglycerol ⇌ 45 CMP + 45 H+ + Prenol-45n teichoic acid in the cytosol. CDP-glycerol polyglycerophosphate glycerophosphotransferase, no gene assigned.
- 45 D-alanine + 45 ATP + Prenol-45n teichoic acid → 45 AMP + 45 H2O + 45 Diphosphate + Prenol-45n teichoic acid-alanine substituted in the cytosol. D-alanine-polyphosphoribitol ligase, encoded by ERR2221359.contigs.RAST.CDS.524 and ERR2221359.contigs.RAST.CDS.527 and ERR2221359.contigs.RAST.CDS.525 and ERR2221359.contigs.RAST.CDS.526.
- Peptidoglycan polymer (n-1 subunits) + Prenol-45n teichoic acid-alanine substituted ⇌ glycerol teichoic acid (n=45), linked, D-ala substituted + Undecaprenyl phosphate in the cytosol. Teichoic acid D-alanine substituted export, no gene assigned.
- UDP-N-acetyl-alpha-D-glucosamine(2-) + Undecaprenyl phosphate → UMP + Undecaprenyl diphospho N-acetyl-glucosamine in the cytosol. UDP-N-acetylglucosamine:undecaprenylphosphate N-acetylglucosamine -1-phosphate transferase (EC 2.7.8.33), encoded by ERR2221359.contigs.RAST.CDS.444.
- H2O + 30 UDP-N-acetyl-D-galactosamine(2-) + 30 UDPglucose ⇌ minor teichoic acid (acetylgalactosamine glucose phosphate, n=30) + 30 UDP + 30 UMP in the cytosol. Minor teichoic acid synthesis (n=30), no gene assigned.
- UDP-N-acetylmuramoyl-L-alanyl-gamma-D-glutamyl-L-lysyl-D-alanyl-D-alanine + Undecaprenyl phosphate → Undecaprenyl-diphospho-N-acetylmuramoyl-L-alanyl-gamma-D-glutamyl-L-lysyl-D-alanyl-D-alanine + UMP in the cytosol. phospho-N-acetylmuramoyl-pentapeptide-transferase (gamma-glutamate) (EC 2.7.8.13), encoded by ERR2221359.contigs.RAST.CDS.843.
- Undecaprenyl-diphospho-N-acetylmuramoyl-L-alanyl-gamma-D-glutamyl-L-lysyl-D-alanyl-D-alanine + UDP-N-acetyl-alpha-D-glucosamine(2-) → H+ + Undecaprenyl-diphospho-N-acetylmuramoyl-(N-acetylglucosamine)-L-alanyl-gamma-D-glutamyl-L-lysyl-D-alanyl-D-alanine + UDP in the cytosol. UDP-N-acetylglucosamine-N-acetylmuramyl-(pentapeptide)pyrophosphoryl-undecaprenol N-acetylglucosamine transferase (EC 2.4.1.227), encoded by ERR2221359.contigs.RAST.CDS.216.
- ATP + Ammonium + Undecaprenyl-diphospho-N-acetylmuramoyl-(N-acetylglucosamine)-L-alanyl-gamma-D-glutamyl-L-lysyl-D-alanyl-D-alanine → ADP + H+ + phosphate + Undecaprenyl-diphospho-N-acetylmuramoyl-(N-acetylglucosamine)-L-alanyl-D-isoglutaminyl-L-lysyl-D-alanyl-D-alanine in the cytosol. glutamine synthetase (uaaGgla) (EC 6.3.1.2), encoded by ERR2221359.contigs.RAST.CDS.278.
- Undecaprenyl phosphate + UDP-N-acetylmuramoyl-L-alanyl-D-glutamyl-meso-2,6-diaminopimeloyl-D-alanyl-D-alanine → Undecaprenyl-diphospho-N-acetylmuramoyl-L-alanyl-D-glutamyl-meso-2,6-diaminopimeloyl-D-alanyl-D-alanine + UMP in the cytosol. phospho-N-acetylmuramoyl-pentapeptide-transferase (meso-2,6-diaminopimelate) (EC 2.7.8.13), encoded by ERR2221359.contigs.RAST.CDS.843.
- UDP-N-acetyl-alpha-D-glucosamine(2-) + Undecaprenyl-diphospho-N-acetylmuramoyl-L-alanyl-D-glutamyl-meso-2,6-diaminopimeloyl-D-alanyl-D-alanine → H+ + Undecaprenyl-diphospho-N-acetylmuramoyl-(N-acetylglucosamine)-L-ala-D-glu-meso-2,6-diaminopimeloyl-D-ala-D-ala + UDP in the cytosol. UDP-N-acetylglucosamine-N-acetylmuramyl-(pentapeptide)pyrophosphoryl-undecaprenol N-acetylglucosamine transferase (EC 2.4.1.227), encoded by ERR2221359.contigs.RAST.CDS.216.
- ATP + Ammonium + Undecaprenyl-diphospho-N-acetylmuramoyl-(N-acetylglucosamine)-L-ala-D-glu-meso-2,6-diaminopimeloyl-D-ala-D-ala → ADP + H+ + phosphate + Undecaprenyl-diphospho-N-acetylmuramoyl-(N-acetylglucosamine)-L-alanyl-D-glutaminyl-meso-2,6-diaminopimeloyl-D-alanyl-D-alanine in the cytosol. glutamine synthetase (uaagmda) (EC 6.3.1.2), encoded by ERR2221359.contigs.RAST.CDS.278.
- Peptidoglycan polymer (n-1 subunits) + H+ + Undecaprenyl-diphospho-N-acetylmuramoyl-(N-acetylglucosamine)-L-ala-D-glu-meso-2,6-diaminopimeloyl-D-ala-D-ala → Peptidoglycan polymer (n subunits) + CO2 + Undecaprenyl diphosphate in the cytosol. Peptidoglycan subunit synthesis, encoded by ERR2221359.contigs.RAST.CDS.1301 or ERR2221359.contigs.RAST.CDS.1020 or ERR2221359.contigs.RAST.CDS.999.
- H2O + Undecaprenyl diphosphate → H+ + phosphate + Undecaprenyl phosphate in the cytosol. undecaprenyl-diphosphatase (EC 3.6.1.27), encoded by ERR2221359.contigs.RAST.CDS.441.
- Peptidoglycan polymer (n-1 subunits) + Prenol-45n teichoic acid-glucose substituted ⇌ glycerol teichoic acid (n=45), linked, glucose substituted + Undecaprenyl phosphate in the cytosol. Teichoic acid glucose substituted export, no gene assigned.
- Peptidoglycan polymer (n-1 subunits) + Prenol-45n teichoic acid ⇌ glycerol teichoic acid (n=45), linked, unsubstituted + Undecaprenyl phosphate in the cytosol. Teichoic acid unsubstituted export, no gene assigned.
- Prenol-45n teichoic acid + 45 UDPglucose ⇌ 45 H+ + Prenol-45n teichoic acid-glucose substituted + 45 UDP in the cytosol. Polyglycerol-phosphate alpha-glucosyltransferase, no gene assigned.
- Acetyl-CoA + D-Glucosamine 1-phosphate → N-Acetyl-D-glucosamine 1-phosphate + CoA + H+ in the cytosol. glucosamine-1-phosphate N-acetyltransferase (EC 2.3.1.157), encoded by ERR2221359.contigs.RAST.CDS.1665 and ERR2221359.contigs.RAST.CDS.1665.
- ATP + Ammonium + Undecaprenyl-diphospho-N-acetylmuramoyl-(N-acetylglucosamine)-L-alanyl-D-glutamyl-L-lysyl-D-alanyl-D-alanine → ADP + H+ + phosphate + Undecaprenyl-diphospho-N-acetylmuramoyl-(N-acetylglucosamine)-L-alanyl-D-glutaminyl-L-lysyl-D-alanyl-D-alanine in the cytosol. glutamine synthetase (uaaAgld) (EC 6.3.1.2), encoded by ERR2221359.contigs.RAST.CDS.278.
- Glycerol 3-phosphate + fa6coa,Iso-C16:0 CoA Isohexadecanoyl-CoA ⇌ 1-hexadecanoyl-sn-glycerol 3-phosphate + CoA in the cytosol. Hexadecanoyl(palmitoyl)-glycerol-3-phosphate O-acyltransferase, encoded by ERR2221359.contigs.RAST.CDS.1639 and ERR2221359.contigs.RAST.CDS.856.
- D-Glucosamine 1-phosphate ⇌ D-Glucosamine 6-phosphate in the cytosol. phosphoglucosamine mutase (EC 5.4.2.10), encoded by ERR2221359.contigs.RAST.CDS.1431.
- Glycerol 3-phosphate + Stearoyl-CoA (n-C18:0CoA) → 1-octadecanoyl-sn-glycerol 3-phosphate + CoA in the cytosol. Stearoyl-glycerol-3-phosphate O-acyltransferase, encoded by ERR2221359.contigs.RAST.CDS.856 and ERR2221359.contigs.RAST.CDS.1639.
- Glycerol 3-phosphate + Tetradecanoyl-CoA (n-C14:0CoA) ⇌ 1-tetradecanoyl-sn-glycerol 3-phosphate + CoA in the cytosol. Tetradecanoyl-CoA(myristoyl)-glycerol-3-phosphate O-acyltransferase, encoded by ERR2221359.contigs.RAST.CDS.1639 and ERR2221359.contigs.RAST.CDS.856.
- dTDP-4-dehydro-6-deoxy-alpha-D-glucose(2-) → dTDP-4-dehydro-6-deoxy-L-mannose(2-) in the cytosol. DTDP-4-Dehydrorhamnose 3, 5-Epimerase (EC 5.1.3.13), encoded by ERR2221359.contigs.RAST.CDS.1423.
- 24 D-alanine + 24 ATP + Myristoyllipoteichoic acid (n=24), linked, unsubstituted → 24 AMP + 24 H2O + Myristoyllipoteichoic acid (n=24), linked, D-alanine substituted + 24 Diphosphate in the cytosol. Myristoyl-lipoteichoic acid synthesis n=24 unlinked D-alanine substituted, encoded by ERR2221359.contigs.RAST.CDS.524.
- 24 D-alanine + 24 ATP + Palmitoyllipoteichoic acid (n=24), linked, unsubstituted → 24 AMP + 24 H2O + Palmitoyllipoteichoic acid (n=24), linked, D-alanine substituted + 24 Diphosphate in the cytosol. Palmitoyl-lipoteichoic acid synthesis n=24 unlinked D-alanine substituted, encoded by ERR2221359.contigs.RAST.CDS.524.
- 24 D-alanine + 24 ATP + Stearoyllipoteichoic acid (n=24), linked, unsubstituted → 24 AMP + 24 H2O + 24 Diphosphate + Stearoyllipoteichoic acid (n=24), linked, D-alanine substituted in the cytosol. Stearoyl-lipoteichoic acid synthesis n=24 unlinked D-alanine substituted, encoded by ERR2221359.contigs.RAST.CDS.524.
- Anteisopentadecanoyllipoteichoic acid (n=24), linked, unsubstituted + 24 D-alanine + 24 ATP → Anteisopentadecanoyllipoteichoic acid (n=24), linked, D-alanine substituted + 24 AMP + 24 H2O + 24 Diphosphate in the cytosol. Anteisopentadecanoyl-lipoteichoic acid synthesis n=24 unlinked D-alanine substituted, encoded by ERR2221359.contigs.RAST.CDS.524.
- Anteisoheptadecanoyllipoteichoic acid (n=24), linked, unsubstituted + 24 D-alanine + 24 ATP → Anteisoheptadecanoyllipoteichoic acid (n=24), linked, D-alanine substituted + 24 AMP + 24 H2O + 24 Diphosphate in the cytosol. Anteisoheptadecanoyl-lipoteichoic acid synthesis n=24 unlinked D-alanine substituted, encoded by ERR2221359.contigs.RAST.CDS.524.
- 24 D-alanine + 24 ATP + Isotetradecanoyllipoteichoic acid (n=24), linked, unsubstituted → 24 AMP + 24 H2O + Isotetradecanoyllipoteichoic acid (n=24), linked, D-alanine substituted + 24 Diphosphate in the cytosol. Isotetradecanoyl-lipoteichoic acid synthesis n=24 unlinked D-alanine substituted, encoded by ERR2221359.contigs.RAST.CDS.524.
- 24 D-alanine + 24 ATP + Isopentadecanoyllipoteichoic acid (n=24), linked, unsubstituted → 24 AMP + 24 H2O + Isopentadecanoyllipoteichoic acid (n=24), linked, D-alanine substituted + 24 Diphosphate in the cytosol. Isopentadecanoyl-lipoteichoic acid synthesis n=24 unlinked D-alanine substituted, encoded by ERR2221359.contigs.RAST.CDS.524.
- 24 D-alanine + 24 ATP + Isohexadecanoyllipoteichoic acid (n=24), linked, unsubstituted → 24 AMP + 24 H2O + Isohexadecanoyllipoteichoic acid (n=24), linked, D-alanine substituted + 24 Diphosphate in the cytosol. Isohexadecanoyl-lipoteichoic acid synthesis n=24 unlinked D-alanine substituted, encoded by ERR2221359.contigs.RAST.CDS.524.
- 24 D-alanine + 24 ATP + Isoheptadecanoyllipoteichoic acid (n=24), linked, unsubstituted → 24 AMP + 24 H2O + Isoheptadecanoyllipoteichoic acid (n=24), linked, D-alanine substituted + 24 Diphosphate in the cytosol. Isoheptadecanoyl-lipoteichoic acid synthesis n=24 unlinked D-alanine substituted, encoded by ERR2221359.contigs.RAST.CDS.524.
- Myristoyllipoteichoic acid (n=24), linked, unsubstituted + 24 UDP-N-acetyl-alpha-D-glucosamine(2-) ⇌ 24 H+ + Myristoyllipoteichoic acid (n=24), linked, N-acetyl-D-glucosamine + 24 UDP in the cytosol. myristoyl-lipoteichoic acid synthesis (n=24), linked, N-acetylglucosamine substituted (EC 2.7.8.-), encoded by ERR2221359.contigs.RAST.CDS.444.
- Palmitoyllipoteichoic acid (n=24), linked, unsubstituted + 24 UDP-N-acetyl-alpha-D-glucosamine(2-) ⇌ 24 H+ + Palmitoyllipoteichoic acid (n=24), linked, N-acetyl-D-glucosamine + 24 UDP in the cytosol. palmitoyl-lipoteichoic acid synthesis (n=24), linked, N-acetylglucosamine substituted (EC 2.7.8.-), encoded by ERR2221359.contigs.RAST.CDS.444.
- Stearoyllipoteichoic acid (n=24), linked, unsubstituted + 24 UDP-N-acetyl-alpha-D-glucosamine(2-) ⇌ 24 H+ + Stearoyllipoteichoic acid (n=24), linked, N-acetyl-D-glucosamine + 24 UDP in the cytosol. stearoyl-lipoteichoic acid synthesis (n=24), linked, N-acetylglucosamine substituted (EC 2.7.8.-), encoded by ERR2221359.contigs.RAST.CDS.444.
- Anteisopentadecanoyllipoteichoic acid (n=24), linked, unsubstituted + 24 UDP-N-acetyl-alpha-D-glucosamine(2-) ⇌ Anteisopentadecanoyllipoteichoic acid (n=24), linked, N-acetyl-D-glucosamine + 24 H+ + 24 UDP in the cytosol. anteisopentadecanoyl-lipoteichoic acid synthesis (n=24), linked, N-acetylglucosamine substituted (EC 2.7.8.-), encoded by ERR2221359.contigs.RAST.CDS.444.
- Anteisoheptadecanoyllipoteichoic acid (n=24), linked, unsubstituted + 24 UDP-N-acetyl-alpha-D-glucosamine(2-) ⇌ Anteisoheptadecanoyllipoteichoic acid (n=24), linked, N-acetyl-D-glucosamine + 24 H+ + 24 UDP in the cytosol. anteisoheptadecanoyl-lipoteichoic acid synthesis (n=24), linked, N-acetylglucosamine substituted (EC 2.7.8.-), encoded by ERR2221359.contigs.RAST.CDS.444.
- Isotetradecanoyllipoteichoic acid (n=24), linked, unsubstituted + 24 UDP-N-acetyl-alpha-D-glucosamine(2-) ⇌ 24 H+ + Isotetradecanoyllipoteichoic acid (n=24), linked, N-acetyl-D-glucosamine + 24 UDP in the cytosol. isotetradecanoyl-lipoteichoic acid synthesis (n=24), linked, N-acetylglucosamine substituted (EC 2.7.8.-), encoded by ERR2221359.contigs.RAST.CDS.444.
- Isopentadecanoyllipoteichoic acid (n=24), linked, unsubstituted + 24 UDP-N-acetyl-alpha-D-glucosamine(2-) ⇌ 24 H+ + Isopentadecanoyllipoteichoic acid (n=24), linked, N-acetyl-D-glucosamine + 24 UDP in the cytosol. isopentadecanoyl-lipoteichoic acid synthesis (n=24), linked, N-acetylglucosamine substituted (EC 2.7.8.-), encoded by ERR2221359.contigs.RAST.CDS.444.
- Isohexadecanoyllipoteichoic acid (n=24), linked, unsubstituted + 24 UDP-N-acetyl-alpha-D-glucosamine(2-) ⇌ 24 H+ + Isohexadecanoyllipoteichoic acid (n=24), linked, N-acetyl-D-glucosamine + 24 UDP in the cytosol. isohexadecanoyl-lipoteichoic acid synthesis (n=24), linked, N-acetylglucosamine substituted (EC 2.7.8.-), encoded by ERR2221359.contigs.RAST.CDS.444.
- Isoheptadecanoyllipoteichoic acid (n=24), linked, unsubstituted + 24 UDP-N-acetyl-alpha-D-glucosamine(2-) ⇌ 24 H+ + Isoheptadecanoyllipoteichoic acid (n=24), linked, N-acetyl-D-glucosamine + 24 UDP in the cytosol. isoheptadecanoyl-lipoteichoic acid synthesis (n=24), linked, N-acetylglucosamine substituted (EC 2.7.8.-), encoded by ERR2221359.contigs.RAST.CDS.444.
- H+ + NADPH + UDP-N-acetyl-3-O-(1-carboxyvinyl)-D-glucosamine → NADP+ + UDP-N-acetylmuramate in the cytosol. UDP-N-acetylenolpyruvoylglucosamine reductase (EC 1.1.1.158), encoded by ERR2221359.contigs.RAST.CDS.1951.
- L-alanine + ATP + UDP-N-acetylmuramate → ADP + H+ + phosphate + UDP-N-acetylmuramoyl-L-alanine in the cytosol. UDP-N-acetylmuramoyl-L-alanine synthetase (EC 6.3.2.8), encoded by ERR2221359.contigs.RAST.CDS.1028.
- ATP + D-Glutamate + UDP-N-acetylmuramoyl-L-alanine → ADP + H+ + phosphate + UDP-N-acetylmuramoyl-L-alanyl-D-glutamate in the cytosol. UDP-N-acetylmuramoyl-L-alanyl-D-glutamate synthetase (EC 6.3.2.9), encoded by ERR2221359.contigs.RAST.CDS.217.
- meso-2,6-Diaminoheptanedioate + ATP + UDP-N-acetylmuramoyl-L-alanyl-D-glutamate → ADP + H+ + phosphate + UDP-N-acetylmuramoyl-L-alanyl-D-gamma-glutamyl-meso-2,6-diaminopimelate in the cytosol. UDP-N-acetylmuramoyl-L-alanyl-D-glutamyl-meso-2,6-diaminopimelate synthetase (EC 6.3.2.13), no gene assigned.
- D-Alanyl-D-alanine + ATP + UDP-N-acetylmuramoyl-L-alanyl-D-gamma-glutamyl-meso-2,6-diaminopimelate → ADP + H+ + phosphate + UDP-N-acetylmuramoyl-L-alanyl-D-glutamyl-meso-2,6-diaminopimeloyl-D-alanyl-D-alanine in the cytosol. UDP-N-acetylmuramoyl-L-alanyl-D-glutamyl-meso-2,6-diaminopimeloyl-D-alanyl-D-alanine synthetase (EC 6.3.2.15), no gene assigned.
- Farnesyl diphosphate + 8 Isopentenyl diphosphate → 8 Diphosphate + Undecaprenyl diphosphate in the cytosol. Undecaprenyl diphosphate synthase (EC 2.5.1.31), encoded by ERR2221359.contigs.RAST.CDS.464.

Genes: ERR2221359.contigs.RAST.CDS.444, ERR2221359.contigs.RAST.CDS.524, ERR2221359.contigs.RAST.CDS.527, ERR2221359.contigs.RAST.CDS.525, ERR2221359.contigs.RAST.CDS.526, ERR2221359.contigs.RAST.CDS.1665, ERR2221359.contigs.RAST.CDS.278, ERR2221359.contigs.RAST.CDS.1639, ERR2221359.contigs.RAST.CDS.856, ERR2221359.contigs.RAST.CDS.843, ERR2221359.contigs.RAST.CDS.1301, ERR2221359.contigs.RAST.CDS.1020, ERR2221359.contigs.RAST.CDS.999, ERR2221359.contigs.RAST.CDS.1431, ERR2221359.contigs.RAST.CDS.1423, ERR2221359.contigs.RAST.CDS.216, ERR2221359.contigs.RAST.CDS.217, ERR2221359.contigs.RAST.CDS.1028, ERR2221359.contigs.RAST.CDS.1951, ERR2221359.contigs.RAST.CDS.441, ERR2221359.contigs.RAST.CDS.464

Subsystem: Cell wall biosynthesis